Glycolysis in Carboxydothermus hydrogenoformans Z-2901

Genome GCF_000012865.1 (Clostridia); 10 of 18 orthologous groups present.

- Pgi, Glucose-6-phosphate isomerase (COG0166; EC 5.3.1.9): CHY_RS01075 (WP_011343187.1, 464 aa)
- PfkA, 6-phosphofructokinase, ATP- or PPi-dependent (COG0205; EC 2.7.1.11;EC 2.7.1.90): CHY_RS05310 (WP_011344064.1, 321 aa), CHY_RS06270 (WP_011344258.1, 361 aa)
- RbsK, 6-phosphofructokinase, ribokinase family (COG0524; EC 2.7.1.11): CHY_RS00360 (WP_011343024.1, 364 aa)
- Fba, Fructose bisphosphate aldolase, class II (COG0191; EC 4.1.2.13): CHY_RS00590 (WP_011343076.1, 284 aa)
- TpiA, Triosephosphate isomerase (COG0149; EC 5.3.1.1): CHY_RS01265 (WP_011343230.1, 251 aa)
- GapA, Glyceraldehyde-3-phosphate dehydrogenase (COG0057; EC 1.2.1.12): CHY_RS01255 (WP_011343228.1, 335 aa)
- Pgk, 3-phosphoglycerate kinase (COG0126; EC 2.7.2.3): CHY_RS01260 (WP_011343229.1, 394 aa)
- GpmI, Phosphoglycerate mutase, BPG-independent (COG0696; EC 5.4.2.12): CHY_RS01270 (WP_011343231.1, 506 aa)
- Eno, Enolase (COG0148; EC 4.2.1.11): CHY_RS01275 (WP_011343232.1, 428 aa)
- PykF, Pyruvate kinase (COG0469; EC 2.7.1.40): CHY_RS05315 (WP_011344065.1, 583 aa)
Not found in this genome: Glk (COG0837), Hxk (COG5026), OxdD (COG2140), Pfk2 (COG4809), Fba1 (COG3588), FbaB (COG1830), GpmA (COG0588), ApgM (COG3635)
